Aminoacyl-tRNA biosynthesis - Scardovia inopinata
KEGG pathway sij00970
Organism: Scardovia inopinata (Prokaryotes > Bacteria > Actinomycetota > Scardovia)
The steps and any description are KEGG's general ones. This genome's genes are matched to them by orthology.
Class: Genetic Information Processing > Translation

Reactions
* L-Tyrosine => L-Tyrosyl-tRNA(Tyr). ATP + L-Tyrosine + tRNA(Tyr) <=> AMP + Diphosphate + L-Tyrosyl-tRNA(Tyr) (R02918, EC 6.1.1.1). Catalysed by tyrosyl-tRNA synthetase: SCIP_0959.
* L-Alanine => L-Alanyl-tRNA. ATP + L-Alanine + tRNA(Ala) <=> AMP + Diphosphate + L-Alanyl-tRNA (R03038, EC 6.1.1.7). Catalysed by alanyl-tRNA synthetase: SCIP_0591.
* L-Arginine => L-Arginyl-tRNA(Arg). ATP + L-Arginine + tRNA(Arg) <=> AMP + Diphosphate + L-Arginyl-tRNA(Arg) (R03646, EC 6.1.1.19). Catalysed by arginyl-tRNA synthetase: SCIP_0331.
* L-Asparaginyl-tRNA(Asn) => L-Aspartyl-tRNA(Asn). L-Asparaginyl-tRNA(Asn) + L-Glutamate + Orthophosphate + ADP <=> L-Aspartyl-tRNA(Asn) + L-Glutamine + ATP + H2O (R04212, EC 6.3.5.6). Catalysed by aspartyl-tRNA(Asn)/glutamyl-tRNA(Gln) amidotransferase subunit A: SCIP_0345; aspartyl-tRNA(Asn)/glutamyl-tRNA(Gln) amidotransferase subunit B: SCIP_0346; aspartyl-tRNA(Asn)/glutamyl-tRNA(Gln) amidotransferase subunit C: SCIP_0344.
* L-Cysteine => L-Cysteinyl-tRNA(Cys). ATP + L-Cysteine + tRNA(Cys) <=> AMP + Diphosphate + L-Cysteinyl-tRNA(Cys) (R03650, EC 6.1.1.16). Catalysed by cysteinyl-tRNA synthetase: SCIP_1090.
* Glutaminyl-tRNA => L-Glutamyl-tRNA(Gln). Glutaminyl-tRNA + L-Glutamate + Orthophosphate + ADP <=> L-Glutamyl-tRNA(Gln) + L-Glutamine + ATP + H2O (R03905, EC 6.3.5.7). Catalysed by aspartyl-tRNA(Asn)/glutamyl-tRNA(Gln) amidotransferase subunit A: SCIP_0345; aspartyl-tRNA(Asn)/glutamyl-tRNA(Gln) amidotransferase subunit B: SCIP_0346; aspartyl-tRNA(Asn)/glutamyl-tRNA(Gln) amidotransferase subunit C: SCIP_0344.
* Glycine => Glycyl-tRNA(Gly). ATP + Glycine + tRNA(Gly) <=> AMP + Diphosphate + Glycyl-tRNA(Gly) (R03654, EC 6.1.1.14). Catalysed by glycyl-tRNA synthetase: SCIP_0307.
* L-Histidine => L-Histidyl-tRNA(His). ATP + L-Histidine + tRNA(His) <=> AMP + Diphosphate + L-Histidyl-tRNA(His) (R03655, EC 6.1.1.21). Catalysed by histidyl-tRNA synthetase: SCIP_0749.
* L-Isoleucine => L-Isoleucyl-tRNA(Ile). ATP + L-Isoleucine + tRNA(Ile) <=> AMP + Diphosphate + L-Isoleucyl-tRNA(Ile) (R03656, EC 6.1.1.5). Catalysed by isoleucyl-tRNA synthetase: SCIP_1036.
* L-Leucine => L-Leucyl-tRNA. ATP + L-Leucine + tRNA(Leu) <=> AMP + Diphosphate + L-Leucyl-tRNA (R03657, EC 6.1.1.4). Catalysed by leucyl-tRNA synthetase: SCIP_0939.
* L-Lysine => L-Lysyl-tRNA. ATP + L-Lysine + tRNA(Lys) <=> AMP + Diphosphate + L-Lysyl-tRNA (R03658, EC 6.1.1.6). Catalysed by lysyl-tRNA synthetase, class II: SCIP_0400.
* L-Methionine => L-Methionyl-tRNA. ATP + L-Methionine + tRNA(Met) <=> AMP + Diphosphate + L-Methionyl-tRNA (R03659, EC 6.1.1.10). Catalysed by methionyl-tRNA synthetase: SCIP_1411.
* L-Methionyl-tRNA + 10-Formyltetrahydrofolate <=> Tetrahydrofolate + N-Formylmethionyl-tRNA (R03940, EC 2.1.2.9). Catalysed by methionyl-tRNA formyltransferase: SCIP_0230.
* L-Phenylalanine => L-Phenylalanyl-tRNA(Phe). ATP + L-Phenylalanine + tRNA(Phe) <=> AMP + Diphosphate + L-Phenylalanyl-tRNA(Phe) (R03660, EC 6.1.1.20). Catalysed by phenylalanyl-tRNA synthetase alpha chain: SCIP_0966; phenylalanyl-tRNA synthetase beta chain: SCIP_0965.
* L-Proline => L-Prolyl-tRNA(Pro). ATP + L-Proline + tRNA(Pro) <=> AMP + Diphosphate + L-Prolyl-tRNA(Pro) (R03661, EC 6.1.1.15). Catalysed by prolyl-tRNA synthetase: SCIP_0459.
* L-Serine => L-Seryl-tRNA(Ser). ATP + L-Serine + tRNA(Ser) <=> AMP + Diphosphate + L-Seryl-tRNA(Ser) (R03662, EC 6.1.1.11). Catalysed by seryl-tRNA synthetase: SCIP_0360.
* L-Threonine => L-Threonyl-tRNA(Thr). ATP + L-Threonine + tRNA(Thr) <=> AMP + Diphosphate + L-Threonyl-tRNA(Thr) (R03663, EC 6.1.1.3). Catalysed by threonyl-tRNA synthetase: SCIP_0669.
* L-Tryptophan => L-Tryptophanyl-tRNA(Trp). ATP + L-Tryptophan + tRNA(Trp) <=> AMP + Diphosphate + L-Tryptophanyl-tRNA(Trp) (R03664, EC 6.1.1.2). Catalysed by tryptophanyl-tRNA synthetase: SCIP_0038.
* L-Valine => L-Valyl-tRNA(Val). ATP + L-Valine + tRNA(Val) <=> AMP + Diphosphate + L-Valyl-tRNA(Val) (R03665, EC 6.1.1.9). Catalysed by valyl-tRNA synthetase: SCIP_1269.
* L-Aspartate => L-Aspartyl-tRNA(Asp). tRNA(Asp) + L-Aspartate + ATP <=> L-Aspartyl-tRNA(Asp) + Diphosphate + AMP (R05577, EC 6.1.1.12). Catalysed by aspartyl-tRNA synthetase: SCIP_0748.
* L-Glutamate => L-Glutamyl-tRNA(Glu). tRNA(Glu) + L-Glutamate + ATP <=> L-Glutamyl-tRNA(Glu) + Diphosphate + AMP (R05578, EC 6.1.1.17). Catalysed by glutamyl-tRNA synthetase: SCIP_1145.
* L-Serine => L-Seryl-tRNA(Sec). ATP + L-Serine + tRNA(Sec) <=> AMP + Diphosphate + L-Seryl-tRNA(Sec) (R08218, EC 6.1.1.11). Catalysed by seryl-tRNA synthetase: SCIP_0360.

Other genes on the map
* SCIP_tRNA02: tRNA-Ala [K14218]
* SCIP_tRNA31: tRNA-Ala [K14218]
* SCIP_tRNA46: tRNA-Ala [K14218]
* SCIP_tRNA10: tRNA-Arg [K14219]
* SCIP_tRNA18: tRNA-Arg [K14219]
* SCIP_tRNA30: tRNA-Arg [K14219]
* SCIP_tRNA33: tRNA-Arg [K14219]
* SCIP_tRNA28: tRNA-Asn [K14220]
* SCIP_tRNA15: tRNA-Asp [K14221]
* SCIP_tRNA24: tRNA-Cys [K14222]
* SCIP_tRNA32: tRNA-Gln [K14223]
* SCIP_tRNA38: tRNA-Gln [K14223]
* SCIP_tRNA16: tRNA-Glu [K14224]
* SCIP_tRNA39: tRNA-Glu [K14224]
* SCIP_tRNA11: tRNA-Gly [K14225]
* SCIP_tRNA23: tRNA-Gly [K14225]
* SCIP_tRNA44: tRNA-Gly [K14225]
* SCIP_tRNA29: tRNA-His [K14226]
* SCIP_tRNA03: tRNA-Ile [K14227]
* SCIP_tRNA19: tRNA-Leu [K14228]
* SCIP_tRNA20: tRNA-Leu [K14228]
* SCIP_tRNA22: tRNA-Leu [K14228]
* SCIP_tRNA37: tRNA-Leu [K14228]
* SCIP_tRNA45: tRNA-Leu [K14228]
* SCIP_tRNA40: tRNA-Lys [K14229]
* SCIP_tRNA42: tRNA-Lys [K14229]
* SCIP_tRNA43: tRNA-Lys [K14229]
* SCIP_tRNA04: tRNA-Met [K14230]
* SCIP_tRNA08: tRNA-Met [K14230]
* SCIP_tRNA17: tRNA-Met [K14230]
* SCIP_tRNA14: tRNA-Phe [K14231]
* SCIP_tRNA13: tRNA-Pro [K14232]
* SCIP_tRNA21: tRNA-Pro [K14232]
* SCIP_tRNA27: tRNA-Pro [K14232]
* SCIP_tRNA05: tRNA-Ser [K14233]
* SCIP_tRNA09: tRNA-Ser [K14233]
* SCIP_tRNA12: tRNA-Ser [K14233]
* SCIP_tRNA41: tRNA-Ser [K14233]
* SCIP_tRNA01: tRNA-Thr [K14234]
* SCIP_tRNA07: tRNA-Thr [K14234]
* SCIP_tRNA36: tRNA-Thr [K14234]
* SCIP_tRNA35: tRNA-Trp [K14235]
* SCIP_tRNA06: tRNA-Tyr [K14236]
* SCIP_tRNA25: tRNA-Val [K14237]
* SCIP_tRNA26: tRNA-Val [K14237]
* SCIP_tRNA34: tRNA-Val [K14237]
